LPS lipid A biosynthesis in Bacillus timonensis

Class: Bacterial outer membrane biogenesis. Proteins placed by automatic annotation (unreviewed entries).

Member: UDP-N-acetylglucosamine diphosphorylase (EC 2.7.7.23); glucosamine-1-phosphate N-acetyltransferase (EC 2.3.1.157). Genes: glmU (E1I69_14855, A0A4S3PRP5)
  N-acetyl-alpha-D-glucosamine 1-phosphate + UTP + H(+) = UDP-N-acetyl-alpha-D-glucosamine + diphosphate [RHEA:13509]
  alpha-D-glucosamine 1-phosphate + acetyl-CoA = N-acetyl-alpha-D-glucosamine 1-phosphate + CoA + H(+) [RHEA:13725]
